ccrgem Chondrus 1.3: N10-formyl-tetrahydrofolate biosynthesis
Organism: Chondrus crispus
7 reactions and 8 genes.

1. 5,10-Methylenetetrahydrofolate:glycine hydroxymethyltransferase
   L-serine + a tetrahydrofolate <=> glycine + a 5,10-methylene-tetrahydrofolate + H2O  (cytosol)
   Genes: (CHC_T00009460001_1) or (CHC_T00008323001_1)

2. 5,10-Methylenetetrahydrofolate:dUMP C-methyltransferase
   dUMP + a 5,10-methylene-tetrahydrofolate => a 7,8-dihydrofolate + dTMP  (cytosol)
   Genes: CHC_T00010030001_1

3. 5,6,7,8-Tetrahydrofolate:NADP+ oxidoreductase
   H+ + NADPH + a 7,8-dihydrofolate => NADP+ + a tetrahydrofolate  (cytosol)
   Genes: (CHC_T00010030001_1) or (CHC_T00008680001_1)

4. 5-methyltetrahydrofolate:NAD+ oxidoreductase
   NADH + H+ + a 5,10-methylene-tetrahydrofolate => an N5-methyl-tetrahydrofolate + NAD+  (cytosol)
   Genes: CHC_T00008486001_1

5. 5-Methyltetrahydrofolate:L-homocysteine S-methyltransferase
   L-homocysteine + an N5-methyl-tetrahydrofolate => a tetrahydrofolate + L-methionine  (cytosol)
   Genes: CHC_T00005524001_1

6. Methylenetetrahydrofolate dehydrogenase
   a 5,10-methylene-tetrahydrofolate + NADP+ <=> a 5,10-methenyltetrahydrofolate + NADPH  (cytosol)
   Genes: (CHC_T00008670001_1) or (CHC_T00008680001_1) or (CHC_T00008680001)

7. 5,10-Methenyltetrahydrofolate 5-hydrolase(decyclizing)
   a 5,10-methenyltetrahydrofolate + H2O <=> an N10-formyl-tetrahydrofolate + H+  (cytosol)
   Genes: (CHC_T00008670001_1) or (CHC_T00008680001_1)

Genes: CHC_T00009460001_1, CHC_T00008323001_1, CHC_T00010030001_1, CHC_T00008670001_1, CHC_T00008680001_1, CHC_T00008486001_1, CHC_T00005524001_1, CHC_T00008680001